Organism: Petunia axillaris
Source: MapMan bin assignment (PLAZA 5.0)

Peptidase (1):
Peaxi162Scf00498g00032

Peptidase (2):
Peaxi162Scf00493g00005, Peaxi162Scf00960g00120

MapMan bin: Protein homeostasis > proteolysis > metallopeptidase activities > M16 families
Identifier: 19.4.5.4
Parent bin: Protein homeostasis > proteolysis > metallopeptidase activities
Child terms with annotated genes: Protein homeostasis > proteolysis > metallopeptidase activities > M16 families > peptidase (PQQL-like) (1); Protein homeostasis > proteolysis > metallopeptidase activities > M16 families > peptidase (Nardilysin-like) (2)
